Organism: Rattus norvegicus (translated from human by orthology)
Evidence: text mining, prediction, high-throughput screens or automatic expansion of pathway diagrams; not curated as such by hand

Text-mined or predicted regulation:
Transcription factors without a cited paper, each regulates transcription of [this gene product]: A6JIQ4, A6JMJ5, Cebpz, Sp2, Zfx [ReMap, DoRothEA confidence D]; Fos, Hnf4a, Mitf [PAZAR, DoRothEA confidence D]

Target: Ankrd54
Identifier: A0A0H2UHI6